Protein glycosylation in Ruminiclostridium papyrosolvens DSM 2782

Class: Protein modification. Proteins placed by automatic annotation (unreviewed entries).

Other members. Genes: Cpap_0823 (F1TGK5)
